2,4-Dienoyl-CoA Reductase Deficiency
Mus musculus, Rat Genome Database disease ontology annotations

Identifier: DOID:9005948
Synonyms: DECRD; NADK2-RELATED DISORDER; PROGRESSIVE ENCEPHALOPATHY WITH LEUKODYSTROPHY DUE TO DECR DEFICIENCY
Parent terms: is a lipid metabolism disorder
Evidence codes: ISO sequence orthology

Genes annotated directly (2):
- Decr1 (2,4-dienoyl CoA reductase 1, mitochondrial): ISO from CTD PMID:25526675; ISO from ClinVar PMID:25741868
- Nadk2 (NAD kinase 2, mitochondrial): ISO from CTD; ISO from OMIM; ISO from ClinVar PMID:17576681
